L-isoleucine biosynthesis in Thalassiosira pseudonana

Class: Amino-acid biosynthesis. Proteins placed by automatic annotation (unreviewed entries).

Sub-pathway: 2-oxobutanoate from L-threonine
Step 1 of 1: threonine ammonia-lyase (EC 4.3.1.19). Genes: THAPSDRAFT_42074 (B8CA45)
  L-threonine = 2-oxobutanoate + NH4(+) [RHEA:22108]

Sub-pathway: L-isoleucine from 2-oxobutanoate
Step 2 of 4: ketol-acid reductoisomerase (NADP(+)) (EC 1.1.1.86); ketol-acid reductoisomerase [NAD(P)(+)] (EC 1.1.1.383). Genes: THAPSDRAFT_23228 (B8C486)
  (2R)-2,3-dihydroxy-3-methylbutanoate + NADP(+) = (2S)-2-acetolactate + NADPH + H(+) [RHEA:22068]
  (2R,3R)-2,3-dihydroxy-3-methylpentanoate + NADP(+) = (S)-2-ethyl-2-hydroxy-3-oxobutanoate + NADPH + H(+) [RHEA:13493]
Step 3 of 4: dihydroxy-acid dehydratase (EC 4.2.1.9). Genes: DAD1 (THAPSDRAFT_27997, B8C011)
  (2R,3R)-2,3-dihydroxy-3-methylpentanoate = (S)-3-methyl-2-oxopentanoate + H2O [RHEA:27694]
  (2R)-2,3-dihydroxy-3-methylbutanoate = 3-methyl-2-oxobutanoate + H2O [RHEA:24809]

Not placed at a step:
Other members. Genes: THAPSDRAFT_29183 (B8C732)
